Biotin biosynthesis in Defluviicoccus vanus

Class: Cofactor biosynthesis. Proteins placed by automatic annotation (unreviewed entries).

Sub-pathway: biotin from 7,8-diaminononanoate
Step 1 of 2: dethiobiotin synthase (EC 6.3.3.3); adenosylmethionine--8-amino-7-oxononanoate transaminase (EC 2.6.1.62). Genes: bioA (HQ394_10835, A0A7H1N1Z0)
  (7R,8S)-7,8-diammoniononanoate + CO2 + ATP = (4R,5S)-dethiobiotin + ADP + phosphate + 3 H(+) [RHEA:15805]
  (8S)-8-amino-7-oxononanoate + S-adenosyl-L-methionine = S-adenosyl-4-methylsulfanyl-2-oxobutanoate + (7R,8S)-7,8-diammoniononanoate [RHEA:16861]
Step 2 of 2: biotin synthase (EC 2.8.1.6). Genes: bioB (HQ394_10840, A0A7H1N6D1)
  (4R,5S)-dethiobiotin + (sulfur carrier)-SH + 2 reduced [2Fe-2S]-[ferredoxin] + 2 S-adenosyl-L-methionine = (sulfur carrier)-H + biotin + 2 5'-deoxyadenosine + 2 L-methionine + 2 oxidized [2Fe-2S]-[ferredoxin] [RHEA:22060]
